Amino acid transport defects (IEMs)
Organism: Bos taurus. WikiPathways WP5029.
This pathway was inferred from Homo sapiens pathway WP5029.gpml (WP5029_r140804) with a 88.0% conversion rate.
Classified as: Hartnup disease; lysinuric protein intolerance pathway; kidney cell; iminoglycinuria pathway; Hartnup disease pathway; cystinuria; cystinuria pathway; lysinuric protein intolerance; inborn error amino acid transport disorder pathway; dicarboxylic aminoaciduria; iminoglycinuria

Within the group of aminoacidurias, several renal amino acid transporters involved in reabsorption might be affected; this absorption takes place in the proximal convoluted tubule (PCT). This pathway presents four of these disorders, which proteins involved in the apical surface and one disorder where the protein is located at the basolateral surface of the renal tubule. One of these disorders, iminoglycinuria, is seen as a benign disease.


This pathway was inspired by Chapter 6 (edition 4) of the book of Blau (ISBN 3642403360 (978-3642403361)).

Interactions:
- Acidic AA (L-glutamate, L-aspartate, D-aspartate, H⁺) -- Acidic AA (H⁺, L-glutamate, L-aspartate, D-aspartate) (catalysed by SLC1A1; linked disease: Dicarboxylic amino aciduria (DA); PMID 7914198, 7521911, 8857541, 26690923, 21123949)
- L-cysteine -- L-cysteine [apical surface of renal tubule] (catalysed by SLC1A1; linked disease: Dicarboxylic amino aciduria (DA); PMID 21123949)
- K⁺ [apical surface of renal tubule] -- K⁺ (also taking part, side not shown in the drawing: 3 Na⁺, 3 Na⁺ [apical surface of renal tubule]; catalysed by SLC1A1; PMID 7521911, 8857541, 26690923)
- Imino AA (H⁺, Glycine, Proline) -- Imino AA (H⁺, Glycine, Proline) (catalysed by SLC36A2 [apical surface of renal tubule]; linked disease: Iminoglycinuria)
- Basic AA [apical surface of renal tubule] -- Basic AA (also taking part, side not shown in the drawing: Neutral AA (Na⁺); catalysed by SLC7A7 [apical surface of renal tubule]; linked disease: Lysinuric protein intolerance (LPI))
- (Proline, Cl⁻, 2 Na⁺) -- (Proline, Cl⁻, 2 Na⁺) (catalysed by SLC6A20 [apical surface of renal tubule]; linked disease: Iminoglycinuria)
- SLC3A2 [apical surface of renal tubule] binds SLC7A7 [apical surface of renal tubule] (disulfide bond)
- CLTRN [apical surface of renal tubule] binds SLC6A19 [apical surface of renal tubule] (PMID 19185582)
- SLC6A19 [apical surface of renal tubule] leads to Iminoglycinuria (dashed line)
- Neutral AA (Alanine, Na⁺, Asparagine, Cysteine, Glutamine, Glycine, Isoleucine, Leucine, Methionine, Phenylalanine, Proline, Serine, Threonine, Tryptophan, Tyrosine, Valine) -- Neutral AA (Alanine, Na⁺, Asparagine, Cysteine, Glutamine, Glycine, Isoleucine, Leucine, Methionine, Phenylalanine, Proline, Serine, Threonine, Tryptophan, Tyrosine, Valine) (catalysed by SLC6A19 [apical surface of renal tubule]; linked disease: Hartnup disorder (HD))
- SLC3A1 [apical surface of renal tubule] binds SLC7A9 [apical surface of renal tubule] (disulfide bond)
- SLC3A1 [apical surface of renal tubule] stimulates SLC7A9 [apical surface of renal tubule] ("May function as an activator of SLC7A9 and be involved in the high-affinity reabsorption of cystine in the kidney tubule." [https://www.uniprot.org/uniprot/Q07837])
- Basic AA (Arginine, Lysine, Histidine) -- Basic AA (Arginine, Lysine, Histidine) (also taking part, side not shown in the drawing: Cystine, Cystine [apical surface of renal tubule]; catalysed by SLC7A9 [apical surface of renal tubule]; with Neutral AA [apical surface of renal tubule], Neutral AA; linked disease: Cystinuria)

Genes and proteins (9): SLC7A7, SLC1A1, SLC36A2, SLC6A20, SLC6A19, CLTRN, SLC3A1, SLC7A9, SLC3A2

Metabolites: L-cysteine (CHEBI:17561), 3 Na⁺ (CHEBI:29101), Cystine (CHEBI:17376), L-glutamate (CHEBI:16015), K⁺ (CHEBI:29103), Alanine (CHEBI:16449), H⁺ (CHEBI:15378), L-aspartate (CHEBI:17053), D-aspartate (CHEBI:17364), Glycine (CHEBI:15428), Proline (CHEBI:26271), Cl⁻ (CHEBI:17996), 2 Na⁺ (CHEBI:29101), Na⁺ (CHEBI:29101), Asparagine (CHEBI:22653), Cysteine (CHEBI:15356), Glutamine (CHEBI:28300), Isoleucine (CHEBI:24898), Leucine (CHEBI:25017), Methionine (CHEBI:16811), Phenylalanine (CHEBI:28044), Serine (CHEBI:17822), Threonine (CHEBI:26986), Tryptophan (CHEBI:27897), Tyrosine (CHEBI:18186), Valine (CHEBI:27266), Arginine (CHEBI:29016), Lysine (CHEBI:25094), Histidine (CHEBI:27570)

Diagram labels: Tubulus lumen; Basolateral surface of renal tubule; Apical surface of renal tubule
Notes on components:
- K⁺: Potassium ion
- SLC3A2: Annotation basis: "The heterodimer formed by SLC3A2 and SLC7A6 or SLC3A2 and SLC7A7 mediates the uptake of dibasic amino acids (PubMed:9829974, PubMed:10903140)." Source: UniProt
Literature for components:
- L-glutamate: PMID 21123949
- L-aspartate: PMID 21123949
References:
- Abousaab A et al. (2016) Caveolin-1 Sensitivity of Excitatory Amino Acid Transporters EAAT1, EAAT2, EAAT3, and EAAT4. J Membr Biol. PMID 26690923
- Arriza JL et al. (1994) Functional comparisons of three glutamate transporter subtypes cloned from human motor cortex. J Neurosci. PMID 7521911
- Nenad Blau et al. (2014) Physician's Guide to the Diagnosis, Treatment, and Follow-Up of Inherited Metabolic Diseases Springer. ISBN 9783642403361
- Zerangue N et al. (1996) Flux coupling in a neuronal glutamate transporter. Nature. PMID 8857541
- Kanai Y et al. (1994) The neuronal and epithelial human high affinity glutamate transporter. Insights into structure and mechanism of transport. J Biol Chem. PMID 7914198
- Camargo SM et al. (2009) Tissue-specific amino acid transporter partners ACE2 and collectrin differentially interact with hartnup mutations. Gastroenterology. PMID 19185582
- Pfeiffer R et al. (1999) Luminal heterodimeric amino acid transporter defective in cystinuria. Mol Biol Cell. PMID 10588648
- Bailey CG et al. (2011) Loss-of-function mutations in the glutamate transporter SLC1A1 cause human dicarboxylic aminoaciduria. J Clin Invest. PMID 21123949
- Shigeta Y et al. (2006) A novel missense mutation of SLC7A9 frequent in Japanese cystinuria cases affecting the C-terminus of the transporter. Kidney Int. PMID 16609684
- Feliubadaló L et al. (1999) Non-type I cystinuria caused by mutations in SLC7A9, encoding a subunit (bo,+AT) of rBAT. Nat Genet. PMID 10471498